Central Metabolism in Anaerophaga thermohalophila DSM 12881
Subsystem of EMBL GEMs Anaerophaga thermohalophila DSM 12881, a genome-scale metabolic model of Anaerophaga thermohalophila DSM 12881. It holds 4 reactions and 6 genes.
The model file names no subsystems; reactions are grouped by the subsystem or pathway that their identifiers have in BiGG, VMH, KEGG or MetaCyc, so a group may be only a fragment of its pathway.

1. Fumarate reductase / succinate dehydrogenase (irreversible) (periplasmic, membrane potential dissipating)
   Menaquinone 8 [cytosol] + Succinate [cytosol] + 2 H+ [periplasm] -> Fumarate [cytosol] + 2 H+ [cytosol] + Menaquinol 8 [cytosol]
   Genes: WP_010417975.1 and WP_010417979.1 and WP_029163955.1

2. Isobutyryl-CoA mutase, EC 5.4.99.13
   Butanoyl-CoA <-> Isobutyryl-CoA  (cytosol)

3. Inositol 2-dehydrogenase, EC 1.1.1.18
   Myo-Inositol + NAD+ -> H+ + NADH + 2-Inosose  (cytosol)
   Genes: WP_010418027.1 or WP_010422916.1

4. Pyruvate,phosphate dikinase., EC 2.7.9.1
   ATP + Phosphate + Pyruvate -> AMP + H+ + Phosphoenolpyruvate + Diphosphate  (cytosol)
   Genes: WP_010422269.1

Genes: WP_010417975.1, WP_010417979.1, WP_029163955.1, WP_010418027.1, WP_010422916.1, WP_010422269.1